Galactose metabolism in Rotaria socialis

Class: Carbohydrate metabolism. Proteins placed by automatic annotation (unreviewed entries).

Member: aldose 1-epimerase (EC 5.1.3.3). Genes: UJA718_LOCUS24263 (A0A821GJ42)
  alpha-D-glucose = beta-D-glucose [RHEA:10264]
  alpha-D-galactose = beta-D-galactose [RHEA:28675]
Member: UDP-glucose--hexose-1-phosphate uridylyltransferase (EC 2.7.7.12). Genes: UJA718_LOCUS15182 (A0A817ZWM7)
  alpha-D-galactose 1-phosphate + UDP-alpha-D-glucose = alpha-D-glucose 1-phosphate + UDP-alpha-D-galactose [RHEA:13989]
Member: aldose 1-epimerase (EC 5.1.3.3). Genes: UJA718_LOCUS10701 (A0A820G1T1)
  alpha-D-galactose = beta-D-galactose [RHEA:28675]
